GABA synthesis

Organism: Rattus norvegicus
Source: Reactome R-RNO-888568; GO: GABA biosynthetic process (GO:0009449)

Inferred computationally, by protein orthology, from the curated human pathway; names of forms and residue numbers follow that pathway's proteins.

References, PMID: 12467378, 9777630, 9871412

Parent pathway: GABA synthesis, release, reuptake and degradation

Steps (the source gives no order):

1. Synthesis of GABA by GAD1
Equation: L-Glu + H+ => GABA + CO2
Compartment: cytosol
Catalysed by: PXLP-K405-GAD1 dimer [clathrin-sculpted gamma-aminobutyric acid transport vesicle membrane], glutamate decarboxylase activity (EC 4.1.1.15)
Where:
  L-Glu = L-glutamate(1-)
  GABA = gamma-aminobutyric acid zwitterion
  PXLP-K405-GAD1 dimer = complex of 2 PXLP-K405-GAD1 (Gad1)
  PXLP-K405-GAD1 (Gad1): with N6-pyridoxal phosphate-L-lysine at 405
References, PMID: 16759710, 17767149

2. Synthesis of GABA by GAD2
Equation: L-Glu + H+ => GABA + CO2
Compartment: cytosol
Catalysed by: PXLP-GAD dimers [clathrin-sculpted gamma-aminobutyric acid transport vesicle membrane], glutamate decarboxylase activity (EC 4.1.1.15)
Where:
  PXLP-GAD dimers = any of PXLP-K396-GAD2 dimer, PXLP-GAD1:PXLP-GAD2
  PXLP-K396-GAD2 dimer = complex of 2 PXLP-K396-GAD2 (Gad2)
  PXLP-K396-GAD2 (Gad2): with N6-pyridoxal phosphate-L-lysine at 396
  PXLP-GAD1:PXLP-GAD2 = complex of PXLP-K405-GAD1 (Gad1), PXLP-K396-GAD2 (Gad2)
References, PMID: 14691540
Leads on, in another pathway, to: Loading of GABA into clathrin sculpted GABA transport vesicle lumen (in GABA synthesis, release, reuptake and degradation)

Participating genes (2): Gad1, Gad2